A KEGG organism pathway
Organism: Candidatus Enterococcus lemimoniae 12C11_DIV0727
Projected from a reference pathway through KEGG orthologs, so not all of it need apply to this organism.
Only part of this genome's gene assignments is listed here.

Reactions
- trans-3-Chloro-2-propene-1-ol => trans-3-Chloroallyl aldehyde. trans-3-Chloro-2-propene-1-ol + NAD+ <=> trans-3-Chloroallyl aldehyde + NADH + H+ (R05233, EC 1.1.1.1). Catalysed by acetaldehyde dehydrogenase / alcohol dehydrogenase: A5866_002849.
- cis-3-Chloro-2-propene-1-ol => cis-3-Chloroallyl aldehyde. cis-3-Chloro-2-propene-1-ol + NAD+ <=> cis-3-Chloroallyl aldehyde + NADH + H+ (R05234, EC 1.1.1.1). Catalysed by acetaldehyde dehydrogenase / alcohol dehydrogenase: A5866_002849.

The pathway described above: Chloroalkane and chloroalkene degradation - Candidatus Enterococcus lemimoniae 12C11_DIV0727
KEGG pathway elem00625
Class: Metabolism > Xenobiotics biodegradation and metabolism
